Molybdopterin biosynthesis in Umbelopsis vinacea

Class: Cofactor biosynthesis. Proteins placed by automatic annotation (unreviewed entries).

Member: molybdopterin synthase (EC 2.8.1.12). Genes: INT44_006444 (A0A8H7PUT0)
  2 [molybdopterin-synthase sulfur-carrier protein]-C-terminal-Gly-aminoethanethioate + cyclic pyranopterin phosphate + H2O = molybdopterin + 2 [molybdopterin-synthase sulfur-carrier protein]-C-terminal Gly-Gly + 2 H(+) [RHEA:26333]
Member: molybdopterin molybdotransferase (EC 2.10.1.1); molybdopterin adenylyltransferase (EC 2.7.7.75). Genes: INT44_004218 (A0A8H7QCU4)
  adenylyl-molybdopterin + molybdate = Mo-molybdopterin + AMP + H(+) [RHEA:35047]
  molybdopterin + ATP + H(+) = adenylyl-molybdopterin + diphosphate [RHEA:31331]
Member: cyclic pyranopterin monophosphate synthase (EC 4.6.1.17). Genes: INT44_000407 (A0A8H7UDY1)
  (8S)-3',8-cyclo-7,8-dihydroguanosine 5'-triphosphate = cyclic pyranopterin phosphate + diphosphate [RHEA:49580]
Member: cyclic pyranopterin monophosphate synthase (EC 4.6.1.17); GTP 3',8-cyclase (EC 4.1.99.22). Genes: INT44_000406 (A0A8H7UDH6)
  (8S)-3',8-cyclo-7,8-dihydroguanosine 5'-triphosphate = cyclic pyranopterin phosphate + diphosphate [RHEA:49580]
  GTP + AH2 + S-adenosyl-L-methionine = (8S)-3',8-cyclo-7,8-dihydroguanosine 5'-triphosphate + 5'-deoxyadenosine + L-methionine + A + H(+) [RHEA:49576]
